Gluconeogenesis in Ewingella americana ATCC 33852

Class: Carbohydrate biosynthesis. Proteins placed by automatic annotation (unreviewed entries).

Member: pyruvate, water dikinase (EC 2.7.9.2). Genes: ppsA (GEAM_2057, A0A085GAJ0)
  pyruvate + ATP + H2O = phosphoenolpyruvate + AMP + phosphate + 2 H(+) [RHEA:11364]
Member: glucose-6-phosphate isomerase (EC 5.3.1.9). Genes: pgi (GEAM_3296, A0A085G6Z2)
  alpha-D-glucose 6-phosphate = beta-D-fructose 6-phosphate [RHEA:11816]
Member: triose-phosphate isomerase (EC 5.3.1.1). Genes: tpiA (GEAM_3758, A0A085G3X9)
  D-glyceraldehyde 3-phosphate = dihydroxyacetone phosphate [RHEA:18585]
Member: phosphoenolpyruvate carboxykinase (ATP) (EC 4.1.1.49). Genes: pckA (GEAM_3431, A0A085G573)
  oxaloacetate + ATP = phosphoenolpyruvate + ADP + CO2 [RHEA:18617]
